A KEGG organism pathway
Organism: Podarcis muralis (common wall lizard) (Eukaryotes > Animals > Reptiles > Squamata)
The steps and any description are KEGG's general ones. This genome's genes are matched to them by orthology.

Reaction sequence 1
1. L-Tryptophan => L-Formylkynurenine. L-Tryptophan + Oxygen <=> L-Formylkynurenine (R00678, EC 1.13.11.11, 1.13.11.52). Catalysed by tryptophan 2,3-dioxygenase: TDO2 (114604367); indoleamine 2,3-dioxygenase: 114585055.
2. L-Formylkynurenine => L-Kynurenine. L-Formylkynurenine + H2O <=> Formate + L-Kynurenine (R01959, EC 3.5.1.9). Catalysed by arylformamidase: AFMID (114589278).
3. L-Kynurenine => 3-Hydroxy-L-kynurenine. L-Kynurenine + Oxygen + NADPH + H+ <=> 3-Hydroxy-L-kynurenine + NADP+ + H2O (R01960, EC 1.14.13.9). Catalysed by kynurenine 3-monooxygenase: KMO (114582567).
4. 3-Hydroxy-L-kynurenine => 3-Hydroxyanthranilate. 3-Hydroxy-L-kynurenine + H2O <=> 3-Hydroxyanthranilate + L-Alanine (R02668, EC 3.7.1.3). Catalysed by kynureninase: KYNU (114604750), 114604774.
5. 3-Hydroxyanthranilate => 2-Amino-3-carboxymuconate semialdehyde. 3-Hydroxyanthranilate + Oxygen <=> 2-Amino-3-carboxymuconate semialdehyde (R02665, EC 1.13.11.6). Catalysed by 3-hydroxyanthranilate 3,4-dioxygenase: HAAO (114594726).
6. 2-Amino-3-carboxymuconate semialdehyde => 2-Aminomuconate semialdehyde. 2-Amino-3-carboxymuconate semialdehyde <=> 2-Aminomuconate semialdehyde + CO2 (R04323, EC 4.1.1.45). Catalysed by aminocarboxymuconate-semialdehyde decarboxylase: ACMSD (114604546).
7. 2-Aminomuconate semialdehyde => 2-Aminomuconate. 2-Aminomuconate semialdehyde + NAD+ + H2O <=> 2-Aminomuconate + H+ + NADH (R03889, EC 1.2.1.32). Catalysed by aminomuconate-semialdehyde dehydrogenase: ALDH8A1 (114594165).

Reaction sequence 2
1. L-Tryptophan => 5-Hydroxy-L-tryptophan. Tetrahydrobiopterin + L-Tryptophan + Oxygen <=> 5-Hydroxy-L-tryptophan + Dihydrobiopterin + H2O (R01814, EC 1.14.16.4). Catalysed by tryptophan 5-monooxygenase: TPH1 (114598774), TPH2 (114605959).
2. 5-Hydroxy-L-tryptophan => Serotonin. 5-Hydroxy-L-tryptophan <=> Serotonin + CO2 (R02701, EC 4.1.1.28). Catalysed by aromatic-L-amino-acid/L-tryptophan decarboxylase: DDC (114582385).
3. Serotonin => N-Acetylserotonin. Acetyl-CoA + Serotonin <=> CoA + N-Acetylserotonin (R02911, EC 2.3.1.87). Catalysed by arylalkylamine N-acetyltransferase: AANAT (114590653).
4. N-Acetylserotonin => Melatonin. S-Adenosyl-L-methionine + N-Acetylserotonin <=> S-Adenosyl-L-homocysteine + Melatonin (R03130, EC 2.1.1.4). Catalysed by acetylserotonin O-methyltransferase: ASMT (114595348), 114595351, 114595352, 114595353, 114596398, 114596399.

Further reactions
  L-Tryptophan => Tryptamine. L-Tryptophan <=> Tryptamine + CO2 (R00685, EC 4.1.1.105, 4.1.1.28). Catalysed by aromatic-L-amino-acid/L-tryptophan decarboxylase: DDC.
  3-Hydroxyanthranilate => Cinnavalininate. 2 3-Hydroxyanthranilate + 4 Oxygen <=> Cinnavalininate + 2 Superoxide + 2 Hydrogen peroxide + 2 H+ (R02670, EC 1.11.1.6). Catalysed by catalase: 114596534, 114596547.
  Indole-3-acetaldehyde => Indole-3-acetate. Indole-3-acetaldehyde + NAD+ + H2O <=> Indole-3-acetate + NADH + H+ (R02678, EC 1.2.1.3). Catalysed by aldehyde dehydrogenase (NAD+): ALDH3A2 (114585313), ALDH2 (114602743), ALDH16A1 (114608072); aldehyde dehydrogenase family 9 member A1: ALDH9A1 (114598470); aldehyde dehydrogenase family 7 member A1: ALDH7A1 (114606883), 114606885.
  L-Tryptophan => Indolepyruvate. L-Tryptophan + H2O + Oxygen <=> Indolepyruvate + Ammonia + Hydrogen peroxide (R00677, EC 1.4.3.2). Catalysed by L-amino-acid oxidase: 114588443, 114588610, 114588621, 114590937.
  (Indol-3-yl)acetamide => Indole-3-acetate. (Indol-3-yl)acetamide + H2O <=> Indole-3-acetate + Ammonia (R03096, EC 3.5.1.4). Catalysed by amidase: 114598447.
  L-Formylkynurenine => Formylanthranilate. L-Formylkynurenine + H2O <=> Formylanthranilate + L-Alanine (R03936, EC 3.7.1.3). Catalysed by kynureninase: KYNU, 114604774.
  Formylanthranilate => Anthranilate. Formylanthranilate + H2O <=> Formate + Anthranilate (R00988, EC 3.5.1.9). Catalysed by arylformamidase: AFMID.
  L-Kynurenine => Anthranilate. L-Kynurenine + H2O <=> Anthranilate + L-Alanine (R00987, EC 3.7.1.3). Catalysed by kynureninase: KYNU, 114604774.
  L-Kynurenine => 4-(2-Aminophenyl)-2,4-dioxobutanoate. L-Kynurenine + 2-Oxoglutarate <=> 4-(2-Aminophenyl)-2,4-dioxobutanoate + L-Glutamate (R01956, EC 2.6.1.7). Catalysed by kynurenine---oxoglutarate transaminase / cysteine-S-conjugate beta-lyase / glutamine---phenylpyruvate transaminase: KYAT1 (114589595), KYAT3 (114598781); kynurenine/2-aminoadipate aminotransferase: 114603887, AADAT (114604287).
  3-Hydroxy-L-kynurenine => 4-(2-Amino-3-hydroxyphenyl)-2,4-dioxobutanoate. 3-Hydroxy-L-kynurenine + 2-Oxoglutarate <=> 4-(2-Amino-3-hydroxyphenyl)-2,4-dioxobutanoate + L-Glutamate (R04171, EC 2.6.1.7). Catalysed by kynurenine---oxoglutarate transaminase / cysteine-S-conjugate beta-lyase / glutamine---phenylpyruvate transaminase: KYAT1, KYAT3; kynurenine/2-aminoadipate aminotransferase: 114603887, AADAT.
  3-Hydroxykynurenamine => 4,8-Dihydroxyquinoline. 3-Hydroxykynurenamine + Oxygen <=> 4,8-Dihydroxyquinoline + Ammonia + Hydrogen peroxide (R04907, EC 1.4.3.4). Catalysed by monoamine oxidase: MAOB (114596152), 114596153.
  2-Oxoadipate => Glutaryl-CoA. 2-Oxoadipate + CoA + NAD+ <=> Glutaryl-CoA + CO2 + NADH + H+ (R01933, EC 1.2.1.-). Catalysed by dihydrolipoyl dehydrogenase: DLD (114605034); 2-oxoglutarate dehydrogenase E2 component (dihydrolipoamide succinyltransferase): DLST (114591916); 2-oxoadipate dehydrogenase E1 component: DHTKD1 (114605061).
  Glutaryl-CoA => Crotonoyl-CoA. Glutaryl-CoA + Electron-transferring flavoprotein <=> Crotonoyl-CoA + Reduced electron-transferring flavoprotein + CO2 (R02488, EC 1.3.8.6). Catalysed by glutaryl-CoA dehydrogenase: GCDH (114587978).
  Crotonoyl-CoA => (S)-3-Hydroxybutanoyl-CoA. (S)-3-Hydroxybutanoyl-CoA <=> Crotonoyl-CoA + H2O (R03026, EC 4.2.1.17). Catalysed by enoyl-CoA hydratase: ECHS1 (114590918); enoyl-CoA hydratase / 3-hydroxyacyl-CoA dehydrogenase / 3,2-trans-enoyl-CoA isomerase: EHHADH (114597690); enoyl-CoA hydratase / long-chain 3-hydroxyacyl-CoA dehydrogenase: HADHA (114594987).
  (S)-3-Hydroxybutanoyl-CoA => Acetoacetyl-CoA. (S)-3-Hydroxybutanoyl-CoA + NAD+ <=> Acetoacetyl-CoA + NADH + H+ (R01975, EC 1.1.1.35). Catalysed by 3-hydroxyacyl-CoA dehydrogenase: HADH (114604109); enoyl-CoA hydratase / 3-hydroxyacyl-CoA dehydrogenase / 3,2-trans-enoyl-CoA isomerase: EHHADH.
  Acetoacetyl-CoA => Acetyl-CoA. 2 Acetyl-CoA <=> CoA + Acetoacetyl-CoA (R00238, EC 2.3.1.9). Catalysed by acetyl-CoA C-acetyltransferase: ACAT2 (114594303), ACAT1 (114595686).
  5-Hydroxy-L-tryptophan => 5-Hydroxy-N-formylkynurenine. 5-Hydroxy-L-tryptophan + Oxygen <=> 5-Hydroxy-N-formylkynurenine (R02702, EC 1.13.11.52). Catalysed by indoleamine 2,3-dioxygenase: 114585055.
  5-Hydroxy-N-formylkynurenine => 5-Hydroxykynurenine. 5-Hydroxy-N-formylkynurenine + H2O <=> 5-Hydroxykynurenine + Formate (R04911, EC 3.5.1.9). Catalysed by arylformamidase: AFMID.
  5-Hydroxykynurenine => 5-Hydroxykynurenamine. 5-Hydroxykynurenamine + CO2 <=> 5-Hydroxykynurenine (R04909, EC 4.1.1.28). Catalysed by aromatic-L-amino-acid/L-tryptophan decarboxylase: DDC.
  5-Hydroxykynurenamine => 4,6-Dihydroxyquinoline. 5-Hydroxykynurenamine + H2O + Oxygen <=> 4,6-Dihydroxyquinoline + Ammonia + Hydrogen peroxide + H2O (R04908, EC 1.4.3.4). Catalysed by monoamine oxidase: MAOB, 114596153.
  Serotonin => 5-Hydroxyindoleacetaldehyde. Serotonin + H2O + Oxygen <=> 5-Hydroxyindoleacetaldehyde + Ammonia + Hydrogen peroxide (R02908, EC 1.4.3.4). Catalysed by monoamine oxidase: MAOB, 114596153.
  5-Hydroxyindoleacetaldehyde => 5-Hydroxyindoleacetate. 5-Hydroxyindoleacetaldehyde + NAD+ + H2O <=> 5-Hydroxyindoleacetate + H+ + NADH (R04903, EC 1.2.1.3). Catalysed by aldehyde dehydrogenase (NAD+): ALDH3A2, ALDH2, ALDH16A1; aldehyde dehydrogenase family 9 member A1: ALDH9A1; aldehyde dehydrogenase family 7 member A1: ALDH7A1, 114606885.
  5-Hydroxyindoleacetate => 5-Methoxyindoleacetate. S-Adenosyl-L-methionine + 5-Hydroxyindoleacetate <=> S-Adenosyl-L-homocysteine + 5-Methoxyindoleacetate (R04905, EC 2.1.1.4). Catalysed by acetylserotonin O-methyltransferase: ASMT, 114595351, 114595352, 114595353, 114596398, 114596399.
  5-Hydroxyindoleacetaldehyde => 5-Hydroxyindoleacetate. 5-Hydroxyindoleacetaldehyde + Oxygen + H2O <=> 5-Hydroxyindoleacetate + Hydrogen peroxide (R04904, EC 1.2.3.1). Catalysed by aldehyde oxidase: 114607773, AOX1 (114607791).
  Serotonin => Formyl-5-hydroxykynurenamine. Serotonin + Oxygen <=> Formyl-5-hydroxykynurenamine (R02909, EC 1.13.11.52). Catalysed by indoleamine 2,3-dioxygenase: 114585055.
  Melatonin => Formyl-N-acetyl-5-methoxykynurenamine. Melatonin + Oxygen <=> Formyl-N-acetyl-5-methoxykynurenamine (R03628, EC 1.13.11.52). Catalysed by indoleamine 2,3-dioxygenase: 114585055.
  Melatonin => 6-Hydroxymelatonin. Melatonin + [Reduced NADPH---hemoprotein reductase] + Oxygen <=> 6-Hydroxymelatonin + [Oxidized NADPH---hemoprotein reductase] + H2O (R03629, EC 1.14.14.1). Catalysed by cytochrome P450 family 1 subfamily B1: CYP1B1 (114594484).
  Tryptamine => Indole-3-acetaldehyde. Tryptamine + H2O + Oxygen <=> Indole-3-acetaldehyde + Ammonia + Hydrogen peroxide (R02173, EC 1.4.3.22, 1.4.3.4). Catalysed by monoamine oxidase: MAOB, 114596153; diamine oxidase: AOC1 (114607277), 114607667.

This pathway is Tryptophan metabolism - Podarcis muralis (common wall lizard).
KEGG pathway pmua00380
Class: Metabolism > Amino acid metabolism

Modules complete in this genome
  Melatonin biosynthesis, animals, tryptophan => serotonin => melatonin (M00037)
  Tryptophan metabolism, tryptophan => kynurenine => 2-aminomuconate (M00038)
  NAD biosynthesis, tryptophan => quinolinate => NAD (M00912)
